Organism: Azoarcus indigens. Proteins placed by automatic annotation (unreviewed entries).

Sub-pathway: UDP-alpha-D-glucuronate from UDP-alpha-D-glucose
Step 1 of 1: UDP-glucose 6-dehydrogenase (EC 1.1.1.22). Genes: C7389_1356 (A0A4R6DHT8), C7389_112102 (A0A4R6DVP1)
  UDP-alpha-D-glucose + 2 NAD(+) + H2O = UDP-alpha-D-glucuronate + 2 NADH + 3 H(+) [RHEA:23596]

Pathway: UDP-alpha-D-glucuronate biosynthesis (nucleotide-sugar biosynthesis) in Azoarcus indigens.
